# Acarbose and validamycin biosynthesis - Xylanimonas cellulosilytica
KEGG pathway xce00525
Organism: Xylanimonas cellulosilytica (Prokaryotes > Bacteria > Actinomycetota > Xylanimonas)
Projected from a reference pathway through KEGG orthologs, so not all of it need apply to this organism.
Class: Metabolism > Biosynthesis of other secondary metabolites

Reactions:
* Acarbose => Acarbose 7IV-phosphate. ATP + Acarbose <=> ADP + Acarbose 7IV-phosphate (R11184, EC 2.7.1.187). Catalysed by acarbose 7IV-phosphotransferase: Xcel_1009.
* D-Glucose 1-phosphate => dTDP-glucose. dTTP + D-Glucose 1-phosphate <=> Diphosphate + dTDP-glucose (R02328, EC 2.7.7.24). Catalysed by glucose-1-phosphate thymidylyltransferase: Xcel_2557.
* dTDP-glucose => dTDP-4-oxo-6-deoxy-D-glucose. dTDP-glucose <=> dTDP-4-oxo-6-deoxy-D-glucose + H2O (R06513, EC 4.2.1.46). Catalysed by dTDP-glucose 4,6-dehydratase: Xcel_2563.
